Organism: Pisum sativum
Source: MapMan bin assignment (PLAZA 5.0)

Ribonucleoprotein (1):
Psat6g071720

Ribonucleoprotein (1):
Psat5g118040

Ribonucleoprotein (2):
Psat3g028520, Psat6g108280

Ribonucleoprotein (1):
Psat2g137080

MapMan bin: RNA processing > organelle machinery > plastidial mRNA stabilisation
Identifier: 16.11.2
Parent bin: RNA processing > organelle machinery
Child terms with annotated genes: RNA processing > organelle machinery > plastidial mRNA stabilisation > ribonucleoprotein (CP29) (1); RNA processing > organelle machinery > plastidial mRNA stabilisation > ribonucleoprotein (CP31) (1); RNA processing > organelle machinery > plastidial mRNA stabilisation > ribonucleoprotein (CP33a) (2); RNA processing > organelle machinery > plastidial mRNA stabilisation > ribonucleoprotein (CP33b) (1)
